(R)-pantothenate biosynthesis in Nocardiopsis metallicus

Class: Cofactor biosynthesis. Proteins placed by automatic annotation (unreviewed entries).

Sub-pathway: (R)-pantoate from 3-methyl-2-oxobutanoate
Step 1 of 2: 3-methyl-2-oxobutanoate hydroxymethyltransferase (EC 2.1.2.11). Genes: panB (HNR07_002946, A0A840W4F1)
  (6R)-5,10-methylene-5,6,7,8-tetrahydrofolate + 3-methyl-2-oxobutanoate + H2O = 2-dehydropantoate + (6S)-5,6,7,8-tetrahydrofolate [RHEA:11824]
Step 2 of 2: 2-dehydropantoate 2-reductase (EC 1.1.1.169). Genes: HNR07_001812 (A0A840WFE3)
  (R)-pantoate + NADP(+) = 2-dehydropantoate + NADPH + H(+) [RHEA:16233]

Sub-pathway: beta-alanine from L-aspartate
Step 1 of 1: aspartate 1-decarboxylase (EC 4.1.1.11). Genes: panD (HNR07_000875, A0A840WI39)
  L-aspartate + H(+) = beta-alanine + CO2 [RHEA:19497]

Sub-pathway: (R)-pantothenate from (R)-pantoate and beta-alanine
Step 1 of 1: pantoate--beta-alanine ligase (AMP-forming) (EC 6.3.2.1). Genes: panC (HNR07_005750, A0A840WGN0)
  (R)-pantoate + beta-alanine + ATP = (R)-pantothenate + AMP + diphosphate + H(+) [RHEA:10912]
